MapMan bin: External stimuli response > gravity > sensing and signalling
Species: Capsicum annuum
Database: MapMan bin assignment (PLAZA 5.0)
Identifier: 26.3.1
Parent bin: External stimuli response > gravity
Child terms with annotated genes: External stimuli response > gravity > sensing and signalling > ubiquitin protein ligase (SGR9) (1); External stimuli response > gravity > sensing and signalling > signalling protein factor (LAZY) (2); External stimuli response > gravity > sensing and signalling > regulatory protein factor (RLD) (1); External stimuli response > gravity > sensing and signalling > transcription factor (SHR) (2); External stimuli response > gravity > sensing and signalling > transcription factor (SCR) (1); External stimuli response > gravity > sensing and signalling > ubiquitin protein ligase (WAV3) (2); External stimuli response > gravity > sensing and signalling > signalling protein factor (ARG1) (3)

External stimuli response > gravity > sensing and signalling > ubiquitin protein ligase (SGR9) (1):
CAN.G867.4

External stimuli response > gravity > sensing and signalling > signalling protein factor (LAZY) (2):
- CAN.G610.4
- CAN.G473.119

External stimuli response > gravity > sensing and signalling > regulatory protein factor (RLD) (1):
CAN.G715.2

External stimuli response > gravity > sensing and signalling > transcription factor (SHR) (2):
- CAN.G1075.37
- CAN.G466.7

External stimuli response > gravity > sensing and signalling > transcription factor (SCR) (1):
- CAN.G455.3

External stimuli response > gravity > sensing and signalling > ubiquitin protein ligase (WAV3) (2):
CAN.G723.28, CAN.G1061.18

External stimuli response > gravity > sensing and signalling > signalling protein factor (ARG1) (3):
- CAN.G25.16
- CAN.G444.1
- CAN.G610.59
